DTTP biosynthesis in Hymenobacter wooponensis

Class: Pyrimidine metabolism. Proteins placed by automatic annotation (unreviewed entries).

Member: thymidylate synthase (EC 2.1.1.45). Genes: thyA (EU557_10315, A0A4Z0MKC6)
  dUMP + (6R)-5,10-methylene-5,6,7,8-tetrahydrofolate = 7,8-dihydrofolate + dTMP [RHEA:12104]
